Pathway: NOD-like receptor signaling pathway - Ciconia boyciana (Oriental stork)
KEGG pathway cboy04621
Organism: Ciconia boyciana (Oriental stork) (Eukaryotes > Animals > Birds > other Neoaves)
Genes are placed on KEGG's reference pathway by orthology. The organism may not use every step.
Only part of this genome's gene assignments is listed here.
Class: Organismal Systems > Immune system

Specific families of pattern recognition receptors are responsible for detecting various pathogens and generating innate immune responses. The intracellular NOD-like receptor (NLR) family contains more than 20 members in mammals and plays a pivotal role in the recognition of intracellular ligands. NOD1 and NOD2, two prototypic NLRs, sense the cytosolic presence of the bacterial peptidoglycan fragments that escaped from endosomal compartments, driving the activation of NF-{kappa}B and MAPK, cytokine production and apoptosis. On the other hand, a different set of NLRs induces caspase-1 activation through the assembly of multiprotein complexes called inflammasomes. The activated of caspase-1 regulates maturation of the pro-inflammatory cytokines IL-1B, IL-18 and drives pyroptosis.

## Interactions and regulation (reference wiring, genes placed by orthology)
* Key: -> activation, -| inhibition, => induced expression, =| repressed expression, --- binding, -+- dissociation, ..> indirect effect, -/- lost interaction, ... state change.
* SUGT1 -> NOD1
* NOD1 -> ATG16L1; RIPK2/140656921 [RIPK2]
* ATG16L1 --- ATG5; ATG12
* ATG16L1 -> GABARAP group (GABARAP, GABARAPL2, GABARAPL1, MAP1LC3C, MAP1LC3B, MAP1LC3A, 140645153 [MAP1LC])
* ATG12 -> GABARAP group
* ATG5 --- ATG12
* ATG5 -> GABARAP group
* RIPK2/140656921 [RIPK2] -> IKBKG
* IKBKG --- CHUK/IKBKB
* CHUK/IKBKB phosphorylates NFKBIA/NFKBIB
* NFKBIA/NFKBIB -+- NFKB1/RELA
* NFKB1/RELA -> 140643877 [IL1B]; IL18; IL6; 140644751 [TNF]; 140651576 [IL8]; 140660819 [CCL5]
* RIPK2/140656921 [RIPK2] -> TAB1/TAB2/TAB3; TRAF3
* TRAF3 -> IKBKE
* IKBKE --- TBK1; TANK
* IKBKE -> IRF7 (phosphorylation)
* IRF7 -> IFNK/140651348 [IFNA]/140650654 [IFNB]
* TAB1/TAB2/TAB3 --- MAP3K7
* MAP3K7 -> CHUK/IKBKB; MAPK1; MAPK10/MAPK8/MAPK9; MAPK14 group (MAPK14, MAPK13, MAPK12, MAPK11) (phosphorylation)
* MAPK1 -> JUN (phosphorylation)
* JUN -> 140643877 [IL1B]; IL18; IL6; 140644751 [TNF]; 140651576 [IL8]; 140660819 [CCL5]
* MAPK14 group -> JUN (phosphorylation)
* MAPK10/MAPK8/MAPK9 -> JUN (phosphorylation)
* SHARPIN/RNF31 -> RIPK2/140656921 [RIPK2] (ubiquitination)
* XIAP -> RIPK2/140656921 [RIPK2] (ubiquitination)
* BIRC2 -> RIPK2/140656921 [RIPK2] (ubiquitination)
* CARD9 -> RIPK2/140656921 [RIPK2]
* TRAF2/TRAF5/TRAF6 -> RIPK2/140656921 [RIPK2]
* TNFAIP3 -> RIPK2/140656921 [RIPK2]
* NLRX1 -| MAVS
* MAVS -> TRAF3
* CTSB -> NLRP6
* NLRP6 --- 140660067 [CARD8]; PYCARD
* PYCARD --- 140660984 [CASP1]
* PYCARD -> 140660984 [CASP1]
* IRF9 --- STAT1/STAT2
* Calcium cation -> CASR/GPRC6A
* CASR/GPRC6A -> PLCB4 group (PLCB4, PLCB1, PLCB2, PLCB3)
* PLCB4 group -> D-myo-Inositol 1,4,5-trisphosphate
* D-myo-Inositol 1,4,5-trisphosphate -> ITPR1/ITPR2
* ITPR1/ITPR2 -> Calcium cation
* Calcium cation -> NLRP6
* RNASEL -> DHX33
* DHX33 --- MAVS
* MAVS -> NLRP6 (binding/association)
* MAVS --- MFN1/MFN2
* NEK7 -> NLRP6
* BRCC3 -> NLRP6
* 140657621 [CASP8] -> 140660984 [CASP1]
* 140657621 [CASP8] --- FADD
* TLR4 -> 140643417 [TRIF]; MYD88
* 140643417 [TRIF] -> IRF7
* MYD88 -> IRAK4
* IRAK4 --- TRAF6
* IRAK4 -> IKBKG
* NFKBIA/NFKBIB -> NFKB1/RELA (dissociation)
* NFKB1/RELA -> NLRP6
* TRAF6 --- IKBKG
* IFNK/140651348 [IFNA]/140650654 [IFNB] -> IFNAR1/IFNAR2
* IFNAR1/IFNAR2 -> JAK1; TYK2
* JAK1 --- TYK2
* JAK1 -> STAT1/STAT2
* NAMPT -> CYBB
* CYBB --- CYBA
* L-Homocysteine -> CYBB
* RIPK1 -> DNM1L
* TXNIP --- TXN2/140651302 [TXN]
* TXNIP -> NLRP6
* SUGT1 -> NLRP6
* SUGT1 --- HSP90AB1/HSP90AA1
* HSP90AB1/HSP90AA1 --- NLRP6
* Nitric oxide -| NLRP6
* 140660984 [CASP1] -> 140643877 [IL1B]; IL18
* RHOA -> PKN2
* PRKCD -> NLRC4 (phosphorylation)
* NLRC4 --- PYCARD
* TBK1 -> IRF7; NFKB1/RELA
* NFKB1/RELA -> IFNK/140651348 [IFNA]/140650654 [IFNB]

## Genes
* RNASEL (140654921): ribonuclease L [K01165]
* CTSB (140650233): cathepsin B [K01363; EC 3.4.22.1]
* 140660984: caspase 1 [K01370; EC 3.4.22.36]
* BCL2 (140647932): apoptosis regulator Bcl-2 [K02161]
* FADD (140653193): FAS-associated death domain protein [K02373]
* NFKB1 (140652403): nuclear factor NF-kappa-B p105 subunit [K02580]
* NFKBIB (140645387): NF-kappa-B inhibitor beta [K02581]
* RIPK1 (140647956): receptor-interacting serine/threonine-protein kinase 1 [K02861; EC 2.7.11.1]
* 140644751: tumor necrosis factor superfamily, member 2 [K03156]
* TRAF2 (140661110): TNF receptor-associated factor 2 [K03173; EC 2.3.2.27]
* TRAF3 (140653028): TNF receptor-associated factor 3 [K03174]
* TRAF6 (140652657): TNF receptor-associated factor 6 [K03175; EC 2.3.2.27]
* PANX1 (140646570): pannexin 1 [K03443]
* NAMPT (140650770): nicotinamide phosphoribosyltransferase [K03462; EC 2.4.2.12]
* 140651302: thioredoxin [K03671]
* TXN2 (140655413): thioredoxin [K03671]
* HSP90AB1 (140649450): molecular chaperone HtpG [K04079]
* HSP90AA1 (140652625): molecular chaperone HtpG [K04079]
* MAPK1 (140660116): mitogen-activated protein kinase 1/3 [K04371; EC 2.7.11.24]
* 140657621: caspase-8-like [K04398; EC 3.4.22.61]
* TAB1 (140654937): TAK1-binding protein 1 [K04403]
* TAB2 (140649241): TAK1-binding protein 2 [K04404]
* MAP3K7 (140648964): mitogen-activated protein kinase kinase kinase 7 [K04427; EC 2.7.11.25]
* MAPK10 (140652311): mitogen-activated protein kinase 8/9/10 (c-Jun N-terminal kinase) [K04440; EC 2.7.11.24]
* MAPK8 (140656149): mitogen-activated protein kinase 8/9/10 (c-Jun N-terminal kinase) [K04440; EC 2.7.11.24]
* MAPK9 (140656311): mitogen-activated protein kinase 8/9/10 (c-Jun N-terminal kinase) [K04440; EC 2.7.11.24]
* MAPK14 (140643108): p38 MAP kinase [K04441; EC 2.7.11.24]
* MAPK13 (140643109): p38 MAP kinase [K04441; EC 2.7.11.24]
* MAPK12 (140651354): p38 MAP kinase [K04441; EC 2.7.11.24]
* MAPK11 (140651372): p38 MAP kinase [K04441; EC 2.7.11.24]
* JUN (140654638): transcription factor AP-1 [K04448]
* CHUK (140655886): inhibitor of nuclear factor kappa-B kinase subunit alpha [K04467; EC 2.7.11.10]
* RHOA (140658286): Ras homolog gene family, member A [K04513]
* 140643877: interleukin 1 beta [K04519]
* BCL2L1 (140659585): Bcl-2-like 1 (apoptosis regulator Bcl-X) [K04570]
* CASR (140646687): calcium-sensing receptor [K04612]
* GPRC6A (140650020): G protein-coupled receptor family C group 6 member A [K04622]
* IRF9 (140645794): interferon regulatory factor 9 [K04693]
* XIAP (140658532): E3 ubiquitin-protein ligase XIAP [K04725; EC 2.3.2.27]
* MYD88 (140648567): myeloid differentiation primary response protein MyD88 [K04729]
* IRAK4 (140652038): interleukin-1 receptor-associated kinase 4 [K04733; EC 2.7.11.1]
* NFKBIA (140653514): NF-kappa-B inhibitor alpha [K04734]
* RELA (140660571): transcription factor p65 [K04735]
* ITPR1 (140657951): inositol 1,4,5-triphosphate receptor type 1 [K04958]
* ITPR2 (140657814): inositol 1,4,5-triphosphate receptor type 2 [K04959]
* 140660767: transient receptor potential cation channel subfamily V member 2 [K04971]
* TRPM2 (140654539): transient receptor potential cation channel subfamily M member 2 [K04977; EC 3.6.1.13]
* TRPM7 (140655166): transient receptor potential cation channel subfamily M member 7 [K04982; EC 2.7.11.1]
* IFNAR1 (140643580): interferon receptor 1 [K05130]
* IFNAR2 (140643560): interferon receptor 2 [K05131]
* IL6 (140648327): interleukin 6 [K05405]
* TBK1 (140652312): TANK-binding kinase 1 [K05410; EC 2.7.11.10]
* 140651348: interferon alpha [K05414]
* IFNK (140651472): interferon alpha [K05414]
* 140650654: interferon beta [K05415]
* IL18 (140661817): interleukin 18 [K05482]
* 140643417: toll-like receptor adapter molecule 1 [K05842]
* PLCB4 (140649771): phosphatidylinositol phospholipase C, beta [K05858; EC 3.1.4.11]
* PLCB1 (140649772): phosphatidylinositol phospholipase C, beta [K05858; EC 3.1.4.11]
* PLCB2 (140653255): phosphatidylinositol phospholipase C, beta [K05858; EC 3.1.4.11]
* PLCB3 (140660567): phosphatidylinositol phospholipase C, beta [K05858; EC 3.1.4.11]
* VDAC1 (140656652): voltage-dependent anion channel protein 1 [K05862]
* MFN2 (140661653): mitofusin 2 [K06030; EC 3.6.5.-]
* PRKCD (140658118): novel protein kinase C delta type [K06068; EC 2.7.11.13]
* YWHAE (140660921): 14-3-3 protein epsilon [K06630]
* IKBKB (140643851): inhibitor of nuclear factor kappa-B kinase subunit beta [K07209; EC 2.7.11.10]
* IKBKG (140645494): inhibitor of nuclear factor kappa-B kinase subunit gamma [K07210]
* IKBKE (140643143): inhibitor of nuclear factor kappa-B kinase subunit epsilon [K07211; EC 2.7.11.10]
* CYBA (140656817): cytochrome b-245, alpha polypeptide [K08009]
* ATG12 (140651237): ubiquitin-like protein ATG12 [K08336]
* ATG5 (140649003): autophagy-related protein 5 [K08339]
* GABARAP (140645338): GABA(A) receptor-associated protein [K08341]
* GABARAPL2 (140657014): GABA(A) receptor-associated protein [K08341]
* GABARAPL1 (140658959): GABA(A) receptor-associated protein [K08341]
* NOD1 (140648214): nucleotide-binding oligomerization domain-containing protein 1 [K08727]
* RIPK2 (140647529): receptor-interacting serine/threonine-protein kinase 2 [K08846; EC 2.7.11.1]
* 140656921: receptor-interacting serine/threonine-protein kinase 2 [K08846; EC 2.7.11.1]
* IRF7 (140652652): interferon regulatory factor 7 [K09447]
* TRAF5 (140649527): TNF receptor-associated factor 5 [K09849]
* 140651576: interleukin-8-like [K10030]
* TLR4 (140661263): (RefSeq) toll-like receptor 4 [K10160]
* 140645153: microtubule-associated protein 1 light chain [K10435]
* MAP1LC3C (140649373): microtubule-associated protein 1 light chain [K10435]
* MAP1LC3B (140656596): microtubule-associated protein 1 light chain [K10435]
* MAP1LC3A (140659521): microtubule-associated protein 1 light chain [K10435]
* SHARPIN (140647293): RanBP-type and C3HC4-type zinc finger-containing protein 1 [K10630; EC 2.3.2.31]
* JAK1 (140653868): Janus kinase 1 [K11217; EC 2.7.10.2]
* TYK2 (140645203): non-receptor tyrosine-protein kinase TYK2 [K11219; EC 2.7.10.2]
* STAT1 (140657210): signal transducer and activator of transcription 1 [K11220]
* STAT2 (140644478): signal transducer and activator of transcription 2 [K11221]
* TNFAIP3 (140649163): tumor necrosis factor, alpha-induced protein 3 [K11859; EC 3.4.19.12]
* BRCC3 (140658731): BRCA1/BRCA2-containing complex subunit 3 [K11864; EC 3.4.19.-]
* RNF31 (140645758): E3 ubiquitin-protein ligase RNF31 [K11974; EC 2.3.2.31]
* 140660819: C-C motif chemokine 5 [K12499]
* MAVS (140652491): mitochondrial antiviral-signaling protein [K12648]
* TANK (140657364): TRAF family member-associated NF-kappa-B activator [K12650]
* NLRX1 (140661810): NLR family member X1 [K12653]
* TAB3 (140645170): TAK1-binding protein 3 [K12793]
* CARD9 (140661223): caspase recruitment domain-containing protein 9 [K12794]
* SUGT1 (140646341): suppressor of G2 allele of SKP1 [K12795]
* ERBIN (140650484): erbb2-interacting protein [K12796]
* PYCARD (140645631): apoptosis-associated speck-like protein containing a CARD [K12799]
* NLRP6 (140652756): NACHT, LRR and PYD domains-containing protein 3 [K12800]
* 140660067: caspase recruitment domain-containing protein 8 [K12801]
* PSTPIP1 (140655489): proline-serine-threonine phosphatase interacting protein 1 [K12804]
* NLRC4 (140649419): NLR family CARD domain-containing protein 4 [K12805]
* VDAC2 (140655411): voltage-dependent anion channel protein 2 [K15040]
* VDAC3 (140643855): voltage-dependent anion channel protein 3 [K15041]
* BIRC2 (140646546): baculoviral IAP repeat-containing protein 2/3 [K16060]
* DNM1L (140656517): dynamin 1-like protein [K17065; EC 3.6.5.5]
* DHX33 (140660713): ATP-dependent RNA helicase DHX33 [K17820; EC 5.6.2.6]
* ATG16L1 (140654159): autophagy-related protein 16-1 [K17890]
* MCU (140655364): calcium uniporter protein, mitochondrial [K20858]
* NEK7 (140653847): serine/threonine-protein kinase Nek7 [K20876; EC 2.7.11.34]
* GIPC1 (140645143): guanylate-binding protein 1/3/4/7 [K20899]
* ANTXR1 (140643779): anthrax toxin receptor [K20909]
* ANTXR2 (140651616): anthrax toxin receptor [K20909]
* ANTXRL (140655342): anthrax toxin receptor [K20909]
* TXNIP (140644201): thioredoxin-interacting protein [K20910]
* TP53BP1 (140655238): tumor suppressor p53-binding protein 1 [K20915]
* 140649939: beta-defensin 4 [K21100]
* MFN1 (140653912): mitofusin 1 [K21356; EC 3.6.5.-]
* CYBB (140645064): NADPH oxidase 2 [K21421; EC 1.-.-.-]
* PKN2 (140655020): serine/threonine-protein kinase N2 [K23691; EC 2.7.11.13]
